Protein export - Opisthocomus hoazin (hoatzin)
KEGG pathway oha03060
Organism: Opisthocomus hoazin (hoatzin) (Eukaryotes > Animals > Birds > other Neoaves)
Projected from a reference pathway through KEGG orthologs, so not all of it need apply to this organism.
Class: Genetic Information Processing > Folding, sorting and degradation

Genes:
SRP54 (104338122): signal recognition particle 54 kDa protein isoform X1 [K03106; EC 3.6.5.4]
SEC61A1 (104329979): protein transport protein Sec61 subunit alpha isoform 1 [K10956]
SEC61A2 (104337625): LOW QUALITY PROTEIN: protein transport protein Sec61 subunit alpha isoform 2 [K10956]
SEC61B (104334050): protein transport protein Sec61 subunit beta [K09481]
SEC61G (104337143): protein transport protein Sec61 subunit gamma [K07342]
SEC62 (104334399): translocation protein SEC62 [K12275]
SEC63 (104331722): translocation protein SEC63 homolog [K09540]
HSPA5 (104328967): 78 kDa glucose-regulated protein [K09490; EC 5.6.1.10]
SRP9 (104331996): signal recognition particle 9 kDa protein [K03109]
SRP14 (104326973): signal recognition particle 14 kDa protein [K03104]
SRP72 (104331690): signal recognition particle subunit SRP72 [K03108]
SRP68 (104337259): signal recognition particle subunit SRP68 [K03107]
SRP19 (104337842): signal recognition particle 19 kDa protein [K03105]
SRPRA (104335817): signal recognition particle receptor subunit alpha [K13431]
SRPRB (104335102): LOW QUALITY PROTEIN: signal recognition particle receptor subunit beta [K12272]
GET4 (104337922): Golgi to ER traffic protein 4 homolog [K23387]
SGTA (104327958): small glutamine-rich tetratricopeptide repeat-containing protein alpha [K16365]
GET1 (104327708): tail-anchored protein insertion receptor WRB [K22384]
TMEM208 (104328606): transmembrane protein 208 [K27164]
SPCS1 (104330043): signal peptidase complex subunit 1-like [K12946; EC 3.4.-.-]
104332983: signal peptidase complex subunit 1-like [K12946; EC 3.4.-.-]
SPCS1 (104336631): signal peptidase complex subunit 1 [K12946; EC 3.4.-.-]
SPCS2 (104334950): signal peptidase complex subunit 2 [K12947; EC 3.4.-.-]
SPCS3 (104333474): signal peptidase complex subunit 3 [K12948; EC 3.4.-.-]
SEC11C (104328494): signal peptidase complex catalytic subunit SEC11C [K13280; EC 3.4.21.89]
SEC11A (104330608): signal peptidase complex catalytic subunit SEC11A [K13280; EC 3.4.21.89]
IMMP1L (104331802): mitochondrial inner membrane protease subunit 1 [K09647; EC 3.4.21.-]
IMMP2L (104337489): mitochondrial inner membrane protease subunit 2 [K09648; EC 3.4.21.-]
